salidroside biosynthesis

Organism: Zea mays Il14H
Source: MaizeGDB_E2P2_Il14H E2P2 pathway table (computationally predicted pathway/genome database)

Reactions in order:
1. L-tyrosine + H+ => tyramine + CO2 (EC 4.1.1.28, 4.1.1.25; TYROSINE-DECARBOXYLASE-RXN)
   enzyme: aromatic-L-amino-acid decarboxylase, encoded by Zm00028ab006570, Zm00028ab006580, Zm00028ab006610, Zm00028ab049350, Zm00028ab300410
2. tyramine + dioxygen + H2O => (4-hydroxyphenyl)acetaldehyde + ammonium + hydrogen peroxide (EC 1.4.3.4; RXN-5821)
   no enzyme is linked to this step in the database
3. H+ + (4-hydroxyphenyl)acetaldehyde + NADH => 4-tyrosol + NAD+ (EC 1.1.1.1; RXN3O-4113)
   enzyme: alcohol dehydrogenase, encoded by Zm00028ab007030, Zm00028ab007040, Zm00028ab027060, Zm00028ab027070, Zm00028ab055560, Zm00028ab057170, Zm00028ab173520, Zm00028ab191060, Zm00028ab266140, Zm00028ab298450
4. 4-tyrosol + UDP-α-D-glucose => salidroside + UDP + H+ (RXN-12370)
   no enzyme is linked to this step in the database

Genes (15): Zm00028ab006570, Zm00028ab006580, Zm00028ab006610, Zm00028ab049350, Zm00028ab300410, Zm00028ab007030, Zm00028ab007040, Zm00028ab027060, Zm00028ab027070, Zm00028ab055560, Zm00028ab057170, Zm00028ab173520, Zm00028ab191060, Zm00028ab266140, Zm00028ab298450

Identifier: PWY-6802
Pathway class: Secondary Metabolite Biosynthesis
Evidence in the reference record: computational

Summary (from the reference record of this pathway):
salidroside is an important pharmaceutical compound isolated from Rhodiola species. These species are mainly found in alpine regions of Asia and Scandinavia. salidroside is an adaptogen with medicinal properties such as anti-fatigue, anti-senescence and anti-radiation effects. Natural habitats are limiting for its continuous supply and the cultivation of this plant requires 4-5 years, therefore, alternate ways to produce salidroside have been explored using in vitro studies. salidroside is a phenylethanoid glycoside and is derived from phenylalanine or L-tyrosine. Over expression of PAL gene did not increase salidroside production as shown in this study [PMID 18426479]. salidroside production, using Rhodiola sachalinensis hairy roots induced by Agrobacterium rhizogenes gave promising yields. The optimal concentration of the precursors; tyrosol, phenylalanine and L-tyrosine along with elicitor concentration was established in this study [PMID 17329834]. salidroside is mainly found in the roots. The glycosylation of tyrosol is the final step of the biosynthesis of salidroside, the glycosyltransferases responsible for salidroside biosynthesis have been isolated [PMID 21497865] and [PMID 17333022]. The biosynthesis of tyrosol was worked out latter; its precursor was thought to be tyramine, which is synthesized from L-tyrosine. The isolation and over expression of a tyrosine decarboxylase resulted in the increase in tyrosol and salidroside production, indicating its role in the biosynthesis of salidroside [PMID 21538102]. Further, in this study [PMID 15227984] it has been shown that red light promotes salidroside production but decreases the plant biomass.
